MapMan bin: Protein modification > phosphorylation > TKL protein kinase superfamily > G-Lectin protein kinase families > protein kinase (SD-1)
Species: Carpinus fangiana
Database: MapMan bin assignment (PLAZA 5.0)
Identifier: 18.4.1.24.1
Parent bin: Protein modification > phosphorylation > TKL protein kinase superfamily > G-Lectin protein kinase families

Genes assigned to this bin (2):
- Cfa001837
- Cfa014487
